PH01000032G1740 targets (part 2 of 2)
Phyllostachys heterocycla, PlantRegMap

Method: promoter scan with the factor's binding motif, no further support

Genes with the motif in their promoter, continued:
PH01000417G1000, PH01002103G0280, PH01052673G0010, PH01000941G0110, PH01003330G0100, PH01000083G0260, PH01081018G0010, PH01001025G0470, PH01000313G1050, PH01000823G0810, PH01000016G0120, PH01011203G0010, PH01000109G0800, PH01001275G0330, PH01000455G0220, PH01000170G0690, PH01000618G0420, PH01000915G0030, PH01000113G1200, PH01000607G0660, PH01000561G0620, PH01000489G0310, PH01001191G0150, PH01004270G0050, PH01001274G0260,
PH01000012G0150, PH01000741G0090, PH01001506G0150, PH01000531G0900, PH01000620G0200, PH01001262G0410, PH01006350G0060, PH01000077G1300, PH01000034G1030, PH01006774G0060, PH01000327G0400, PH01002139G0140, PH01005433G0070, PH01000983G0120, PH01004829G0010, PH01001027G0140, PH01001425G0020, PH01001098G0440, PH01000052G1410, PH01001038G0160, PH01001578G0280, PH01003284G0150, PH01000428G0740, PH01000264G0110, PH01000265G0860,
PH01000111G0230, PH01000045G0230, PH01001214G0450, PH01007320G0040, PH01001055G0540, PH01000026G0580, PH01001496G0450, PH01001428G0280, PH01001617G0220, PH01003820G0150, PH01001237G0010, PH01000034G1070, PH01000174G0150, PH01000553G0230, PH01003738G0010, PH01000279G0220, PH01000055G0980, PH01000702G0290, PH01003129G0210, PH01000770G0050, PH01000438G0400, PH01000032G0820, PH01000019G0920, PH01005120G0050, PH01006192G0010,
PH01000026G1700, PH01001261G0490, PH01000233G1040, PH01000365G0260, PH01005099G0030, PH01000142G0700, PH01000725G0500, PH01014988G0010, PH01176376G0010, PH01000312G0990, PH01000005G2580, PH01003273G0180, PH01000286G0030, PH01003023G0320, PH01001164G0630, PH01002869G0190, PH01000283G0810, PH01001619G0520, PH01001361G0010, PH01001852G0140, PH01001269G0430, PH01002431G0090, PH01011016G0010, PH01000679G0160, PH01001056G0180,
PH01000383G0480, PH01001603G0340, PH01001060G0220, PH01168667G0010, PH01004456G0020, PH01008333G0020, PH01000565G0150, PH01000966G0060, PH01000155G0770, PH01000343G0880, PH01000421G0900, PH01000458G0690, PH01000081G1640, PH01003073G0070, PH01000284G0360, PH01000022G0050, PH01000701G0250, PH01002540G0170, PH01001515G0120, PH01002364G0110, PH01001377G0110, PH01000083G1370, PH01000121G1090, PH01000010G3140, PH01002506G0270,
PH01000006G0880, PH01004743G0110, PH01000065G1130, PH01000068G1320, PH01000044G1380, PH01001108G0520, PH01000395G0460, PH01000154G0800, PH01000560G0860, PH01000179G0600, PH01000810G0580, PH01000010G1220, PH01175443G0010, PH01000666G0220, PH01001478G0220, PH01003231G0200, PH01079158G0010, PH01003064G0210, PH01003368G0120, PH01000084G0750, PH01000017G0030, PH01000077G0060, PH01000053G1080, PH01000724G0490, PH01002336G0270,
PH01004640G0020, PH01002441G0120, PH01000980G0220, PH01000707G0870, PH01000154G1220, PH01002166G0290, PH01001504G0150, PH01000520G0450, PH01000056G0780, PH01000219G0340, PH01000402G1010, PH01001629G0480, PH01001462G0130, PH01000591G0890, PH01000531G0070, PH01000227G1420, PH01000300G0510, PH01001463G0180, PH01002673G0210, PH01000552G0430, PH01004222G0040, PH01000010G1410, PH01004207G0110, PH01000820G0220, PH01000634G0370,
PH01004979G0080, PH01001675G0090, PH01000639G0490, PH01000503G0980, PH01000822G0110, PH01005029G0040, PH01000679G0210, PH01000242G0550, PH01001065G0270, PH01001028G0080, PH01000317G0080, PH01001357G0040, PH01001918G0350, PH01000141G0120, PH01000570G0010, PH01000486G0140, PH01000092G0550, PH01001162G0250, PH01004101G0040, PH01002203G0040, PH01000890G0830, PH01000534G0530, PH01000048G0400, PH01004973G0080, PH01000154G0910,
PH01001042G0430, PH01000090G1480, PH01001055G0450, PH01000649G0680, PH01000186G0040, PH01003059G0060, PH01000090G0190, PH01002187G0150, PH01001814G0050, PH01000130G1470, PH01142227G0010, PH01000396G0430, PH01000284G0380, PH01000771G0500, PH01001662G0300, PH01000414G0490, PH01000622G0380, PH01000526G0790, PH01000243G1050, PH01001033G0070, PH01001463G0100, PH01001740G0230, PH01000417G1050, PH01000005G3140, PH01003207G0210,
PH01000280G1190, PH01000650G0550, PH01000897G0190, PH01001135G0280, PH01002449G0320, PH01000728G0150, PH01000381G0910, PH01000389G0640, PH01004610G0110, PH01000916G0410, PH01000498G0710, PH01002615G0310, PH01000703G0500, PH01000302G0200, PH01000077G1310, PH01000319G0030, PH01000799G0130, PH01000393G0840, PH01000505G0760, PH01002804G0180, PH01001877G0390, PH01000261G0750, PH01002137G0030, PH01000082G0090, PH01000781G0600,
PH01000337G0250, PH01001963G0300, PH01000627G0650, PH01000055G2000, PH01000101G1660, PH01000003G3690, PH01000460G0120, PH01000133G0580, PH01000856G0080, PH01000085G0840, PH01000008G2470, PH01003858G0070, PH01000622G0720, PH01000192G0010, PH01000444G0400, PH01000356G0610, PH01000476G0060, PH01000884G0270, PH01002178G0200, PH01000266G1060, PH01003152G0320, PH01001214G0300, PH01000625G0660, PH01000193G1120, PH01001490G0300,
PH01002197G0120, PH01000264G0100, PH01022811G0010, PH01000068G1500, PH01002156G0090, PH01000668G0390, PH01000306G0760, PH01002609G0030, PH01000458G0200, PH01000192G0830, PH01003355G0260, PH01001169G0670, PH01000021G0560, PH01000091G0950, PH01000140G1080, PH01000267G1130, PH01000803G0130, PH01000142G0200, PH01000403G0910, PH01000097G0110, PH01001571G0220, PH01001672G0260, PH01001009G0700, PH01001483G0050, PH01000308G0440,
PH01002298G0160, PH01002661G0240, PH01001519G0510, PH01000707G0390, PH01004959G0010, PH01000082G0760, PH01000886G0120, PH01001169G0110, PH01002329G0250, PH01202195G0010, PH01003477G0090, PH01000286G0880, PH01002407G0140, PH01001294G0500, PH01002825G0140, PH01001984G0080, PH01000789G0150, PH01000290G1110, PH01001074G0390, PH01001455G0070, PH01001182G0180, PH01000930G0400, PH01001367G0390, PH01000556G0420, PH01000462G0330,
PH01006649G0050, PH01000463G0810, PH01000490G1060, PH01002270G0240, PH01002255G0390, PH01262588G0010, PH01000940G0040, PH01001170G0330, PH01000236G1140, PH01003190G0060, PH01000608G0850, PH01000432G0740, PH01000708G0760, PH01000040G1390, PH01001626G0490, PH01000325G0810, PH01008767G0010, PH01000941G0320, PH01000008G2080, PH01000047G0990, PH01000791G0180, PH01000024G1360, PH01000622G0570, PH01000044G1710, PH01000008G0500,
PH01000747G0440, PH01001634G0360, PH01002350G0270, PH01001326G0530, PH01001392G0200, PH01000038G0930, PH01001410G0220, PH01000330G0270, PH01002053G0300, PH01000436G0400, PH01000716G0290, PH01000094G0530, PH01000316G0340, PH01082816G0010, PH01000079G0360, PH01003599G0120, PH01003609G0110, PH01002452G0120, PH01000266G1270, PH01000357G0170, PH01000146G0460, PH01000008G1030, PH01161603G0010, PH01260580G0010, PH01002229G0040,
PH01001337G0430, PH01000086G1780, PH01000040G1760, PH01001866G0440, PH01000768G0680, PH01001120G0290, PH01003525G0130, PH01002010G0290, PH01190367G0010, PH01000288G0990, PH01000516G0010, PH01000138G0440, PH01003885G0100, PH01001269G0190, PH01003334G0030, PH01000670G0130, PH01000000G0240, PH01000606G0130, PH01000178G1220, PH01000008G2800, PH01001250G0050, PH01000352G0790, PH01000526G0430, PH01001238G0150, PH01001634G0410,
PH01001757G0270, PH01016771G0010, PH01002711G0110, PH01000598G0540, PH01000111G1510, PH01000138G0550, PH01000014G0040, PH01001351G0420, PH01000890G0770, PH01003810G0080, PH01001543G0150, PH01005053G0070, PH01000168G1080, PH01000534G0230, PH01000000G5190, PH01001872G0090, PH01002390G0110, PH01000092G0290, PH01001370G0350, PH01001281G0100, PH01001066G0400, PH01000309G0910, PH01001295G0520, PH01000343G0770, PH01000140G1120,
PH01000009G0840, PH01000045G0990, PH01002824G0190, PH01003528G0050, PH01001295G0450, PH01000004G4470, PH01000215G0710, PH01002192G0250, PH01000439G0840, PH01001232G0330, PH01000852G0280, PH01001810G0230, PH01000020G1490, PH01001514G0070, PH01000259G0350, PH01007713G0010, PH01000484G0650, PH01003357G0120, PH01001120G0450, PH01000063G1180, PH01002238G0330, PH01002268G0190, PH01001876G0270, PH01000401G0200, PH01001795G0410,
PH01000174G1170, PH01000938G0330, PH01000035G0280, PH01000341G0480, PH01001727G0300, PH01000159G0310, PH01000057G1260, PH01000044G0910, PH01004966G0100, PH01019207G0010, PH01005484G0020, PH01001904G0370, PH01001511G0140, PH01002328G0150, PH01000079G0370, PH01000259G0680, PH01004625G0060, PH01001369G0320, PH01000428G0870, PH01000271G0310, PH01000530G0450, PH01000293G0490, PH01002488G0070, PH01000762G0290, PH01001868G0110,
PH01000435G0990, PH01000606G0430, PH01003018G0200, PH01006333G0040, PH01000198G0020, PH01002082G0100, PH01000051G0980, PH01003349G0010, PH01000751G0410, PH01000339G0950, PH01000490G0420, PH01003602G0100, PH01001968G0050, PH01000940G0480, PH01239708G0010, PH01180127G0010, PH01000345G0750, PH01000953G0090, PH01000461G0090, PH01000474G0160, PH01001605G0310, PH01000284G0460, PH01000679G0100, PH01001557G0320, PH01001441G0480,
PH01000634G0650, PH01002281G0150, PH01002302G0070, PH01000254G0150, PH01003451G0050, PH01002492G0030, PH01000432G0200, PH01001604G0080, PH01000588G0480, PH01000162G0280, PH01005326G0080, PH01000652G0510, PH01002146G0170, PH01000171G0040, PH01002971G0120, PH01000667G0420, PH01002329G0030, PH01001317G0220, PH01000083G1190, PH01000581G0310, PH01000042G1430, PH01001016G0490, PH01003715G0090, PH01001927G0010, PH01000942G0010,
PH01000397G0930, PH01000362G1190, PH01000165G0160, PH01000276G1300, PH01000548G0610, PH01000017G1950, PH01001328G0600, PH01000448G0690, PH01000177G1250, PH01000086G1530, PH01188597G0010, PH01009819G0010, PH01000511G0790, PH01000225G0700, PH01000190G1320, PH01000285G0870, PH01001004G0040, PH01001463G0130, PH01001224G0510, PH01000018G0750, PH01001615G0130, PH01001637G0210, PH01186739G0010, PH01269467G0010, PH01000609G0250,
PH01003734G0050, PH01000661G0770, PH01000006G3200, PH01000254G0720, PH01000562G0770, PH01000207G0720, PH01003451G0250, PH01075115G0010, PH01005771G0040, PH01094518G0010, PH01000319G0220, PH01003267G0140, PH01000139G0820, PH01001163G0190, PH01002204G0220, PH01004107G0090, PH01003081G0050, PH01000028G1170, PH01000580G0830, PH01000122G1450, PH01001896G0200, PH01000835G0100, PH01000057G0450, PH01001737G0120, PH01001947G0390,
PH01003243G0250, PH01000804G0400, PH01000187G0970, PH01000144G0700, PH01001773G0140, PH01001487G0280, PH01002012G0310, PH01000365G1120, PH01001094G0220, PH01000021G1280, PH01005081G0080, PH01033360G0010, PH01002526G0340, PH01000009G2140, PH01002028G0210, PH01000243G1340, PH01000882G0420, PH01002698G0140, PH01001250G0480, PH01001184G0190, PH01001724G0210, PH01000328G0460, PH01001355G0430, PH01000328G0660, PH01000095G0600,
PH01000127G1210, PH01007752G0020, PH01000264G1180, PH01004448G0100, PH01002352G0080, PH01000891G0430, PH01157788G0010, PH01002083G0210, PH01000198G0570, PH01003062G0140, PH01004637G0120, PH01003628G0160, PH01002201G0230, PH01000014G2660, PH01000581G0840, PH01000010G0740, PH01242110G0010, PH01003401G0160, PH01000238G0530, PH01000645G0040, PH01000562G0630, PH01008425G0010, PH01000003G2120, PH01000015G2470, PH01001902G0020,
PH01000623G0800, PH01003045G0020, PH01001092G0280, PH01000734G0620, PH01000360G0210, PH01001168G0540, PH01000303G1150, PH01000571G0460, PH01000988G0370, PH01002619G0140, PH01000133G1110, PH01000547G0650, PH01003482G0100, PH01000209G0380, PH01003761G0190, PH01000999G0480, PH01001339G0220, PH01006014G0050, PH01003662G0200, PH01000955G0430, PH01000347G0130, PH01000064G0750, PH01000114G0300, PH01000038G1000, PH01000328G0650,
PH01003875G0030, PH01003524G0050, PH01001799G0110, PH01002418G0250, PH01001287G0090, PH01001429G0040, PH01000775G0840, PH01001117G0450, PH01000112G0370, PH01002544G0190, PH01001743G0130, PH01000237G1180, PH01003328G0010, PH01000784G0520, PH01000357G0790, PH01000268G0690, PH01000250G0640, PH01000537G0710, PH01000490G0890, PH01089941G0010, PH01000018G1200, PH01257269G0010, PH01000224G0260, PH01002204G0210, PH01000716G0080,
PH01001184G0170, PH01003880G0160, PH01000853G0290, PH01006528G0020, PH01000556G0550, PH01002421G0060, PH01000906G0150, PH01000461G0290, PH01001832G0130, PH01001106G0060, PH01000611G0520, PH01004323G0080, PH01003383G0040, PH01002773G0210, PH01001232G0250, PH01001177G0570, PH01000631G0590, PH01000087G1070, PH01134634G0010, PH01000339G0640, PH01003838G0010, PH01001146G0220, PH01000996G0330, PH01000014G0030, PH01000087G0220,
PH01000595G0520, PH01001112G0050, PH01004311G0050, PH01000234G0950, PH01078407G0010, PH01000468G0770, PH01000809G0020, PH01006328G0050, PH01000078G0550, PH01000753G0230, PH01000049G0910, PH01265216G0010, PH01001032G0100, PH01087750G0010, PH01005469G0070, PH01002687G0220, PH01001894G0150, PH01182161G0010, PH01248306G0010, PH01000049G2290, PH01001488G0320, PH01000065G1770, PH01001377G0320, PH01000732G0650, PH01000456G0120,
PH01000001G0800, PH01002709G0230, PH01002027G0250, PH01005876G0060, PH01000566G0860, PH01001489G0300, PH01000622G0600, PH01000068G1550, PH01003109G0070, PH01004627G0080, PH01000860G0480, PH01000158G1050, PH01000521G0550, PH01000276G0610, PH01001256G0210, PH01000171G0860, PH01000015G1390, PH01000458G0420, PH01000875G0300, PH01000639G0680, PH01075329G0010, PH01000019G1600, PH01000524G0690, PH01077351G0010, PH01003422G0020,
PH01250629G0010, PH01002048G0180, PH01172955G0010, PH01000113G1130, PH01049243G0010, PH01000177G0530, PH01003062G0190, PH01001678G0350, PH01001100G0170, PH01002492G0180, PH01001166G0090, PH01001415G0110, PH01002633G0080, PH01002245G0060, PH01002407G0070, PH01001650G0180, PH01003658G0150, PH01003644G0180, PH01000058G1870, PH01003332G0210, PH01268895G0010, PH01001539G0130, PH01000755G0580, PH01000672G0020, PH01000356G1080,
PH01000045G1330, PH01093283G0010, PH01002169G0400, PH01003334G0060, PH01001672G0340, PH01001688G0440, PH01001170G0240, PH01000349G0920, PH01000360G0820, PH01000946G0260, PH01000028G1230, PH01000788G0270, PH01000315G0560, PH01000312G0520, PH01004032G0030, PH01005670G0060, PH01002278G0200, PH01004445G0050, PH01000199G1040, PH01000005G0680, PH01000430G0600, PH01000227G0340, PH01000663G0100, PH01000034G1060, PH01003445G0010,
PH01000411G0510, PH01000098G1600, PH01000070G0660, PH01003904G0140, PH01003392G0030, PH01000105G0910, PH01000638G0040, PH01000765G0700, PH01000033G0840, PH01001478G0020, PH01000718G0330, PH01001135G0160, PH01001288G0100, PH01005429G0020, PH01000877G0280, PH01000113G1280, PH01002158G0240, PH01000556G0440, PH01001120G0120, PH01002305G0210, PH01001620G0250, PH01005876G0050, PH01000445G0760, PH01001532G0380, PH01001235G0160,
PH01003704G0250, PH01000197G0530, PH01000176G1000, PH01001020G0340, PH01004823G0140, PH01001604G0380, PH01000036G1820, PH01001355G0310, PH01000019G0150, PH01000575G0180, PH01000362G1120, PH01001042G0500, PH01002603G0200, PH01000506G0090, PH01003594G0040, PH01001705G0350, PH01000974G0460, PH01001556G0470, PH01148787G0010, PH01001988G0060, PH01000055G2040, PH01000891G0010, PH01004130G0180, PH01000807G0350, PH01000066G0660,
PH01000913G0280, PH01002142G0270, PH01001281G0070, PH01001184G0580, PH01002527G0200, PH01002799G0130, PH01001705G0320, PH01000708G0150, PH01002346G0200, PH01010554G0010, PH01000622G0630, PH01000059G2100, PH01004293G0020, PH01000166G0880, PH01000840G0130, PH01001239G0580, PH01000197G1100, PH01000290G0580, PH01024445G0010, PH01000363G0710, PH01000754G0710, PH01000936G0260, PH01004378G0090, PH01000289G0120, PH01001814G0130,
PH01003460G0040, PH01000183G1100, PH01000213G1420, PH01002167G0230, PH01000165G0660, PH01000032G1870, PH01000465G0770, PH01000148G0280, PH01006796G0010, PH01000064G1590, PH01002550G0070, PH01078855G0010, PH01002393G0120, PH01000268G0540, PH01001263G0090, PH01000104G0490, PH01002010G0200, PH01000978G0400, PH01000345G0560, PH01000041G0200, PH01000145G0500, PH01000606G0060, PH01002078G0080, PH01001870G0200, PH01000228G0970,
PH01001278G0330, PH01000281G0410, PH01001636G0530, PH01001845G0480, PH01002238G0320, PH01000294G0750, PH01000386G0260, PH01001608G0220, PH01000046G0840, PH01000378G0160, PH01081832G0010, PH01000020G1440, PH01000540G0170, PH01000548G0080, PH01003277G0140, PH01002699G0120, PH01003915G0040, PH01003623G0100, PH01083471G0010, PH01000918G0050, PH01001655G0100, PH01002426G0120, PH01001104G0260, PH01000880G0580, PH01005189G0020,
PH01002475G0070, PH01001012G0050, PH01004598G0010, PH01252181G0010, PH01009580G0030, PH01003445G0150, PH01000491G0110, PH01000101G0070, PH01001668G0430, PH01003049G0180, PH01000173G0220, PH01002383G0120, PH01001036G0150, PH01000153G0790, PH01000011G2080, PH01001210G0070, PH01000005G1660, PH01003059G0220, PH01001375G0470, PH01000383G0120, PH01004002G0020, PH01000465G0030, PH01004838G0030, PH01004432G0030, PH01000077G1790,
PH01078251G0010, PH01004571G0100, PH01004123G0090, PH01000243G0050, PH01000769G0600, PH01000536G0430, PH01001127G0560, PH01000062G1630, PH01000603G0830, PH01258086G0010, PH01000628G0660, PH01000985G0360, PH01001899G0070, PH01000927G0530, PH01000852G0030, PH01000209G0210, PH01000810G0380, PH01000061G0950, PH01001231G0470, PH01000572G0530, PH01157414G0010, PH01000410G0590, PH01000742G0540, PH01000211G0240, PH01004197G0080,
PH01000066G0230, PH01003981G0020, PH01000258G0170, PH01000724G0300, PH01000001G0700, PH01035592G0010, PH01000213G1410, PH01001540G0200, PH01001006G0150, PH01004013G0070, PH01001174G0220, PH01002638G0070, PH01000164G0500, PH01155911G0010, PH01004875G0030, PH01000038G1280, PH01028510G0010, PH01001155G0480, PH01004525G0030, PH01001563G0310, PH01198176G0010, PH01000099G1070, PH01031999G0010, PH01003734G0070, PH01000533G0230,
PH01001038G0550, PH01000915G0680, PH01004525G0040, PH01000914G0580, PH01001366G0480, PH01000212G0510, PH01000293G0420, PH01000057G0860, PH01004972G0050, PH01000899G0100, PH01002374G0150, PH01001175G0210, PH01143404G0010, PH01004270G0030, PH01000050G1790, PH01000021G0780, PH01000380G0250, PH01001037G0390, PH01000104G1330, PH01000388G0800, PH01000058G1000, PH01000608G0290, PH01004977G0070, PH01003234G0160, PH01002682G0090,
PH01000390G0850, PH01001056G0300, PH01002049G0230, PH01001214G0380, PH01000474G0570, PH01000089G1640, PH01000622G0300, PH01000356G1260, PH01002662G0130, PH01003686G0060, PH01002159G0270, PH01001046G0310, PH01000779G0210, PH01000261G0290, PH01002899G0230, PH01000929G0560, PH01000385G0640, PH01003526G0050, PH01001102G0170, PH01161537G0010, PH01002314G0160, PH01002448G0200, PH01002396G0040, PH01001548G0360, PH01002007G0190,
PH01001621G0360, PH01002364G0120, PH01000248G0210, PH01002181G0070, PH01002083G0140, PH01000070G1490, PH01001246G0640, PH01000133G1190, PH01000397G0550, PH01000194G0130, PH01002157G0270, PH01001098G0250, PH01000673G0150, PH01000669G0160, PH01155338G0010, PH01001125G0500, PH01001519G0090, PH01002437G0340, PH01000668G0720, PH01076749G0010, PH01000429G0330, PH01001318G0390, PH01000012G2000, PH01002367G0060, PH01000596G0120,
PH01000113G1310, PH01007818G0020, PH01000549G0590, PH01000067G0380, PH01001622G0070, PH01000183G0280, PH01004976G0010, PH01000761G0580, PH01000043G0510, PH01002132G0300, PH01001649G0250, PH01000052G0950, PH01003071G0070, PH01003205G0140, PH01003687G0110, PH01004403G0040, PH01001213G0550, PH01001294G0180, PH01000716G0430, PH01003542G0170, PH01000227G0430, PH01000012G0420, PH01000720G0570, PH01006486G0060, PH01001592G0110,
PH01004759G0150, PH01000439G0650, PH01002999G0080, PH01004165G0040, PH01004280G0170, PH01000283G0640, PH01007678G0020, PH01000672G0550, PH01003353G0080, PH01000138G0640, PH01003394G0190, PH01000227G0350, PH01000377G0380, PH01000408G0830, PH01001770G0210, PH01001528G0230, PH01000000G5200, PH01001377G0120, PH01002626G0310, PH01000173G1070, PH01000644G0700, PH01084156G0010, PH01000266G1030, PH01000260G1120, PH01001239G0230,
PH01000081G0220, PH01002728G0290, PH01005012G0050, PH01000208G0100, PH01001137G0460, PH01000475G0100, PH01000720G0310, PH01000362G0360, PH01000817G0470, PH01000049G0050, PH01008325G0020, PH01000304G0290, PH01005130G0050, PH01001713G0140, PH01005499G0080, PH01002612G0290, PH01001513G0300, PH01001852G0130, PH01003980G0100, PH01000009G2190, PH01000020G0530, PH01000320G0990, PH01000077G1000, PH01003451G0170, PH01002634G0180,
PH01002627G0250, PH01001113G0010, PH01000056G1510, PH01000298G0410, PH01000845G0230, PH01083427G0010, PH01002557G0050, PH01000101G0680, PH01005718G0080, PH01002653G0190, PH01169704G0010, PH01000325G0830, PH01090052G0010, PH01000058G1140, PH01002242G0120, PH01084482G0010, PH01000025G0860, PH01004599G0160, PH01004184G0100, PH01000232G0130, PH01006228G0030, PH01001212G0240, PH01000949G0220, PH01003531G0140, PH01004767G0010,
PH01002317G0050, PH01241143G0010, PH01107020G0010, PH01001078G0420, PH01000730G0170, PH01001355G0320, PH01003914G0010, PH01000371G0270, PH01002767G0210, PH01001364G0210, PH01000087G1370, PH01000455G0230, PH01000027G1900, PH01000183G0780, PH01000207G0010, PH01000917G0270, PH01000215G0590, PH01000608G0540, PH01003454G0070, PH01000524G0850, PH01000284G0670, PH01000916G0360, PH01000982G0590, PH01001170G0270, PH01000022G0640,
PH01000144G1350, PH01001746G0130, PH01000467G0290, PH01000614G0220, PH01000815G0250, PH01001240G0390, PH01085210G0010, PH01000901G0210, PH01000216G0810, PH01000284G0100, PH01000961G0430, PH01002169G0300, PH01001870G0370, PH01000224G1180, PH01001215G0410, PH01001916G0070, PH01000775G0210, PH01001489G0370, PH01000243G0480, PH01000215G0530, PH01002055G0300, PH01000134G1300, PH01000011G2710, PH01000019G1310, PH01009771G0010,
PH01002707G0030, PH01008005G0010, PH01001083G0430, PH01000971G0240, PH01001050G0360, PH01000465G0660, PH01003704G0210, PH01000409G0530, PH01002855G0130, PH01000353G1080, PH01000191G0390, PH01203102G0010, PH01000055G1140, PH01003231G0190, PH01276401G0010, PH01002945G0250, PH01000606G0670, PH01000181G0680, PH01000471G0120, PH01002825G0120, PH01000141G1400, PH01000632G0250, PH01001305G0030, PH01001558G0210, PH01003451G0240,
PH01002684G0020, PH01047573G0010, PH01001328G0610, PH01000857G0500, PH01000990G0430, PH01000957G0060, PH01002007G0060, PH01000339G0810, PH01002461G0300, PH01002069G0140, PH01003695G0320, PH01000890G0760, PH01004025G0090, PH01000115G1430, PH01001191G0420, PH01000391G0510, PH01001590G0100, PH01001814G0310, PH01000298G0820, PH01000256G1170, PH01000111G1390, PH01000469G0150, PH01004335G0060, PH01000005G1220, PH01001395G0030,
PH01001984G0110, PH01000038G0030, PH01165045G0010, PH01003236G0100, PH01086314G0010, PH01002390G0050, PH01003169G0040, PH01003890G0130, PH01001570G0270, PH01000697G0530, PH01003676G0030, PH01000144G1560, PH01000078G0210, PH01003021G0130, PH01002199G0150, PH01001385G0460, PH01001715G0080, PH01000087G1080, PH01001858G0120, PH01003058G0170, PH01000654G0080, PH01145768G0010, PH01001454G0120, PH01001827G0280, PH01000243G0010,
PH01001834G0310, PH01000290G0360, PH01001947G0400, PH01000818G0140, PH01002850G0010, PH01001366G0330, PH01000115G1340, PH01002561G0100, PH01000826G0050, PH01001725G0370, PH01000778G0010, PH01005233G0120, PH01000226G1000, PH01001008G0490, PH01001407G0470, PH01000008G2700, PH01000800G0350, PH01000749G0620, PH01000145G0040, PH01002259G0120, PH01002396G0010, PH01180128G0010, PH01001998G0220, PH01000264G0460, PH01003451G0100,
PH01005811G0080, PH01000098G1010, PH01000030G1780, PH01000778G0480, PH01002122G0380, PH01000548G0300, PH01000284G0220, PH01001099G0510, PH01000192G0600, PH01000032G0530, PH01004392G0090, PH01001805G0440, PH01000775G0560, PH01002570G0180, PH01002213G0360, PH01000743G0660, PH01001798G0090, PH01003345G0100, PH01008379G0010, PH01000068G0730, PH01000734G0450, PH01000525G0040, PH01000113G0020, PH01000025G0810, PH01006376G0030,
PH01066199G0010, PH01000230G0190, PH01000087G1560, PH01000942G0280, PH01000492G0220, PH01004397G0080, PH01004056G0040, PH01000542G0540, PH01001828G0100, PH01000155G1030, PH01148782G0010, PH01000011G3060, PH01004761G0040, PH01001643G0420, PH01000075G1700, PH01216882G0010, PH01002362G0250, PH01000171G0470, PH01000090G0090, PH01000276G0820, PH01000705G0730, PH01003018G0190, PH01000619G0900, PH01000846G0470, PH01000050G1490,
PH01000229G0260, PH01000496G0570, PH01001881G0030, PH01004094G0100, PH01000048G0790, PH01001081G0360, PH01000280G1000, PH01005277G0030, PH01001537G0160, PH01000993G0280, PH01000666G0700, PH01005724G0020, PH01004286G0070, PH01001514G0210, PH01003261G0020, PH01004457G0100, PH01001286G0190, PH01001400G0110, PH01000409G0670, PH01000251G0130, PH01000890G0730, PH01000045G0150, PH01000664G0200, PH01000059G0480, PH01003964G0010,
PH01001615G0050, PH01000008G0920, PH01000422G0320, PH01000239G1240, PH01000663G0570, PH01001234G0300, PH01001731G0280, PH01001010G0220, PH01000162G1160, PH01001683G0210, PH01000143G0210, PH01000072G1540, PH01000775G0830, PH01002064G0040, PH01002441G0040, PH01000074G1200, PH01002058G0060, PH01002442G0050, PH01003543G0110, PH01002021G0200, PH01001958G0280, PH01000042G0970, PH01005261G0040, PH01000136G1440, PH01003751G0100,
PH01000037G2010, PH01002203G0160, PH01002258G0470, PH01000878G0400, PH01000714G0020, PH01000679G0010, PH01000280G0440, PH01001963G0360, PH01001803G0260, PH01000289G0740, PH01001980G0240, PH01000662G0550, PH01000365G0590, PH01000775G0260, PH01000025G2120, PH01002244G0140, PH01004624G0130, PH01001845G0220, PH01001056G0530, PH01000122G1280, PH01000552G0650, PH01000299G0460, PH01000246G0470, PH01000000G4920, PH01000236G0970,
PH01003460G0140, PH01000297G0530, PH01000147G1100, PH01001940G0100, PH01001181G0020, PH01004270G0150, PH01001546G0380, PH01000905G0290, PH01035718G0010, PH01001785G0160, PH01001058G0510, PH01004686G0010, PH01000352G1030, PH01000652G0570, PH01001437G0370, PH01000542G0390, PH01000511G0680, PH01002343G0290, PH01000127G0540, PH01002502G0070, PH01001177G0600, PH01001737G0050, PH01001047G0100, PH01004193G0100, PH01001638G0130,
PH01000087G0530, PH01005013G0060, PH01001770G0010, PH01000729G0350, PH01000238G0750, PH01002353G0070, PH01182528G0010, PH01000456G0450, PH01000625G0050, PH01000013G2540, PH01000235G0100, PH01086364G0010, PH01002795G0230, PH01001913G0150, PH01001797G0450, PH01000509G0640, PH01000411G0500, PH01000727G0010, PH01000210G1030, PH01000017G0080, PH01000133G0360, PH01000002G3470, PH01000644G0030, PH01000183G0400, PH01005139G0110,
PH01003137G0160, PH01001506G0200, PH01065639G0010, PH01001127G0450, PH01001167G0360, PH01000115G1320, PH01001379G0280, PH01149728G0010, PH01005374G0050, PH01001076G0530, PH01001359G0130, PH01000836G0720, PH01000155G0900, PH01000304G0250, PH01004034G0130, PH01000312G1120, PH01001599G0330, PH01001697G0180, PH01000018G0760, PH01001605G0090, PH01000463G0920, PH01001686G0510, PH01002220G0020, PH01000042G2200, PH01001556G0150,
PH01000949G0510, PH01000427G0450, PH01000945G0280, PH01001206G0610, PH01175427G0010, PH01000158G0440, PH01001539G0060, PH01001446G0540, PH01002540G0120, PH01001577G0230, PH01001947G0150, PH01000604G0230, PH01003923G0120, PH01044240G0010, PH01000757G0280, PH01000357G0190, PH01002854G0020, PH01000111G1080, PH01000237G0810, PH01178334G0010, PH01000364G1120, PH01000309G0200, PH01266783G0010, PH01000881G0330, PH01001519G0150,
PH01002035G0320, PH01000632G0280, PH01002763G0140, PH01001703G0350, PH01001896G0260, PH01001843G0200, PH01002647G0160, PH01001208G0160, PH01002212G0160, PH01001319G0510, PH01000710G0110, PH01001625G0290, PH01002864G0120, PH01000120G1730, PH01049744G0010, PH01001713G0090, PH01001763G0380, PH01001327G0480, PH01000513G0380, PH01003357G0100, PH01000469G0440, PH01000311G0160, PH01000070G1270, PH01000683G0330, PH01001760G0220,
PH01001300G0390, PH01000010G0110, PH01002058G0310, PH01001083G0060, PH01002849G0250, PH01000014G0220, PH01001437G0090, PH01000025G1170, PH01000823G0570, PH01004653G0010, PH01000183G0330, PH01004045G0170, PH01000144G1400, PH01000076G1860, PH01000604G0700, PH01000157G0360, PH01000000G0500, PH01000941G0590, PH01000456G0340, PH01000458G0730, PH01003760G0060, PH01269246G0010, PH01000222G1200, PH01000600G0580, PH01000255G1150,
PH01001624G0040, PH01002461G0290, PH01003280G0040, PH01000438G0880, PH01001855G0080, PH01005560G0080, PH01073698G0010, PH01000754G0680, PH01002279G0050, PH01000160G0390, PH01003130G0150, PH01000467G0080, PH01003417G0090, PH01001509G0200, PH01000529G0260, PH01004360G0140, PH01000147G0200, PH01000014G0130, PH01000427G0010, PH01003409G0200, PH01000070G1470, PH01001224G0600, PH01000907G0490, PH01000003G0780, PH01002754G0240,
PH01001620G0080, PH01000122G0060, PH01002115G0100, PH01001162G0350, PH01000423G0870, PH01002587G0030, PH01000581G0390, PH01000077G0200, PH01000666G0920, PH01000377G0250, PH01000038G0560, PH01000788G0590, PH01000712G0320, PH01001961G0060, PH01000161G0840, PH01002482G0180, PH01001955G0160, PH01000788G0630, PH01002417G0160, PH01000078G0200, PH01240917G0010, PH01000014G1340, PH01000400G0580, PH01003375G0030, PH01001302G0480,
PH01001848G0050, PH01007061G0020, PH01002853G0100, PH01000078G0680, PH01002343G0320, PH01000814G0570, PH01000502G0110, PH01156607G0010, PH01002369G0270, PH01157768G0010, PH01004353G0020, PH01002122G0040, PH01000716G0130, PH01001450G0190, PH01128678G0010, PH01095084G0010, PH01002684G0050, PH01000122G0670, PH01032364G0010, PH01000418G0710, PH01002779G0040, PH01000256G0200, PH01000408G0010, PH01000530G0880, PH01164434G0010,
PH01002610G0060, PH01000000G7010, PH01000062G0230, PH01002335G0290, PH01000765G0580, PH01001743G0120, PH01000296G1040, PH01001416G0400, PH01173456G0010, PH01250825G0010, PH01000046G1870, PH01002908G0270, PH01000176G1160, PH01001543G0120, PH01009416G0010, PH01001675G0140, PH01000617G0160, PH01004328G0130, PH01003109G0100, PH01005694G0030, PH01001660G0260, PH01005962G0040, PH01019336G0010, PH01002743G0210, PH01000193G0070,
PH01000058G0780, PH01000589G0920, PH01000014G0610, PH01002512G0020, PH01000000G7050, PH01001417G0030, PH01000825G0250, PH01000244G0960, PH01000063G0140, PH01000910G0650, PH01264382G0010, PH01000140G0680, PH01000397G0370, PH01004779G0050, PH01000356G0210, PH01000159G0670, PH01003917G0020, PH01000236G0490, PH01000241G0450, PH01000028G1450, PH01001579G0330, PH01001549G0090, PH01000663G0370, PH01001319G0320, PH01000716G0020,
PH01000107G1170, PH01000703G0260, PH01000498G0640, PH01013787G0010, PH01001382G0370, PH01002686G0170, PH01001510G0340, PH01000495G0210, PH01000538G0850, PH01001024G0420, PH01002161G0290, PH01000147G0600, PH01000946G0270, PH01082848G0010, PH01000005G2880, PH01000190G1130, PH01000379G0990, PH01000841G0370, PH01000071G0330, PH01000530G0690, PH01000006G3670, PH01002739G0330, PH01000313G0530, PH01003954G0110, PH01003832G0080,
PH01000363G0220, PH01000254G0360, PH01001990G0360, PH01001747G0400, PH01003684G0020, PH01000247G0580, PH01000003G0060, PH01001975G0390, PH01001972G0360, PH01000259G0020, PH01003028G0250
